Pathway: Aminobenzoate degradation - Companilactobacillus heilongjiangensis
KEGG pathway lhi00627
Organism: Companilactobacillus heilongjiangensis (Prokaryotes > Bacteria > Bacilli > Companilactobacillus)
Genes are placed on KEGG's reference pathway by orthology. The organism may not use every step.
Class: Metabolism > Xenobiotics biodegradation and metabolism

Reactions
Benzoyl phosphate => Benzoate. Benzoyl phosphate + H2O <=> Benzoate + Orthophosphate (R01421, EC 3.6.1.7). Catalysed by acylphosphatase: JP39_07185.
Gallate => 1,2,3-Trihydroxybenzene. Gallate <=> 1,2,3-Trihydroxybenzene + CO2 (R03247, EC 4.1.1.59). Catalysed by gallate decarboxylase subunit C: JP39_03495.
